Monobactam biosynthesis - Lactiplantibacillus argentoratensis
KEGG pathway larg00261
Organism: Lactiplantibacillus argentoratensis (Prokaryotes > Bacteria > Bacilli > Lactiplantibacillus)
Genes are placed on KEGG's reference pathway by orthology. The organism may not use every step.
Class: Metabolism > Biosynthesis of other secondary metabolites

[Reactions]
  L-Aspartate => 4-Phospho-L-aspartate. ATP + L-Aspartate <=> ADP + 4-Phospho-L-aspartate (R00480, EC 2.7.2.4). Catalysed by aspartate kinase: dapG (LPA65_03935), LPA65_09370.
  Sulfate => Adenylyl sulfate. ATP + Sulfate <=> Diphosphate + Adenylyl sulfate (R00529, EC 2.7.7.4). Catalysed by sulfate adenylyltransferase: sat (LPA65_05485).
  Pyruvate + L-Aspartate 4-semialdehyde => (2S,4S)-4-Hydroxy-2,3,4,5-tetrahydrodipicolinate. L-Aspartate 4-semialdehyde + Pyruvate <=> (2S,4S)-4-Hydroxy-2,3,4,5-tetrahydrodipicolinate + H2O (R10147, EC 4.3.3.7). Catalysed by 4-hydroxy-tetrahydrodipicolinate synthase: dapA (LPA65_08475), dapA (LPA65_11620).
  (2S,4S)-4-Hydroxy-2,3,4,5-tetrahydrodipicolinate => 2,3,4,5-Tetrahydrodipicolinate. 2,3,4,5-Tetrahydrodipicolinate + NAD+ + H2O <=> (2S,4S)-4-Hydroxy-2,3,4,5-tetrahydrodipicolinate + NADH + H+ (R04198, EC 1.17.1.8). Catalysed by 4-hydroxy-tetrahydrodipicolinate reductase: LPA65_07495.
  (2S,4S)-4-Hydroxy-2,3,4,5-tetrahydrodipicolinate => 2,3,4,5-Tetrahydrodipicolinate. 2,3,4,5-Tetrahydrodipicolinate + NADP+ + H2O <=> (2S,4S)-4-Hydroxy-2,3,4,5-tetrahydrodipicolinate + NADPH + H+ (R04199, EC 1.17.1.8). Catalysed by 4-hydroxy-tetrahydrodipicolinate reductase: LPA65_07495.

[Other genes on the map]
  LPA65_11215: aspartate-semialdehyde dehydrogenase [K00133; EC 1.2.1.11]
